Carbohydrate metabolism > gluconeogenesis > pyruvate orthophosphate dikinase activity > pyruvate orthophosphate dikinase
Quercus lobata, MapMan bin assignment (PLAZA 5.0)

Identifier: 3.10.2.1
Parent bin: Carbohydrate metabolism > gluconeogenesis > pyruvate orthophosphate dikinase activity

Genes assigned to this bin (2):
- PPDK (pyruvate orthophosphate dikinase)
- QL06p006231
